Pathway: Histidine metabolism - Paenibacillus polygoni
KEGG pathway ppog00340
Organism: Paenibacillus polygoni (Prokaryotes > Bacteria > Bacilli > Paenibacillus)
Projected from a reference pathway through KEGG orthologs, so not all of it need apply to this organism.
Class: Metabolism > Amino acid metabolism

## Histidine biosynthesis, PRPP => histidine (module M00026, complete in this genome)
1. 5-Phospho-alpha-D-ribose 1-diphosphate <=> 1-(5-Phospho-D-ribosyl)-ATP. 1-(5-Phospho-D-ribosyl)-ATP + Diphosphate <=> ATP + 5-Phospho-alpha-D-ribose 1-diphosphate (R01071, EC 2.4.2.17). Catalysed by ATP phosphoribosyltransferase: hisG (QPK24_00750); ATP phosphoribosyltransferase regulatory subunit: QPK24_00745.
2. 1-(5-Phospho-D-ribosyl)-ATP => Phosphoribosyl-AMP. 1-(5-Phospho-D-ribosyl)-ATP + H2O <=> Phosphoribosyl-AMP + Diphosphate (R04035, EC 3.6.1.31). Catalysed by phosphoribosyl-AMP cyclohydrolase / phosphoribosyl-ATP pyrophosphohydrolase: hisIE (QPK24_00780).
3. Phosphoribosyl-AMP => 5-(5-Phospho-D-ribosylaminoformimino)-1-(5-phosphoribosyl)-imidazole-4-carboxamide. Phosphoribosyl-AMP + H2O <=> 5-(5-Phospho-D-ribosylaminoformimino)-1-(5-phosphoribosyl)-imidazole-4-carboxamide (R04037, EC 3.5.4.19). Catalysed by phosphoribosyl-AMP cyclohydrolase / phosphoribosyl-ATP pyrophosphohydrolase: hisIE.
4. 5-(5-Phospho-D-ribosylaminoformimino)-1-(5-phosphoribosyl)-imidazole-4-carboxamide <=> N-(5'-Phospho-D-1'-ribulosylformimino)-5-amino-1-(5''-phospho-D-ribosyl)-4-imidazolecarboxamide (R04640, EC 5.3.1.16). Catalysed by phosphoribosylformimino-5-aminoimidazole carboxamide ribotide isomerase: hisA (QPK24_00770).
5. N-(5'-Phospho-D-1'-ribulosylformimino)-5-amino-1-(5''-phospho-D-ribosyl)-4-imidazolecarboxamide => D-erythro-1-(Imidazol-4-yl)glycerol 3-phosphate. N-(5'-Phospho-D-1'-ribulosylformimino)-5-amino-1-(5''-phospho-D-ribosyl)-4-imidazolecarboxamide + L-Glutamine <=> D-erythro-1-(Imidazol-4-yl)glycerol 3-phosphate + 1-(5'-Phosphoribosyl)-5-amino-4-imidazolecarboxamide + L-Glutamate (R04558, EC 4.3.2.10). Catalysed by imidazole glycerol-phosphate synthase subunit HisF: hisF (QPK24_00775); imidazole glycerol-phosphate synthase subunit HisH: hisH (QPK24_00765).
6. D-erythro-1-(Imidazol-4-yl)glycerol 3-phosphate => 3-(Imidazol-4-yl)-2-oxopropyl phosphate. D-erythro-1-(Imidazol-4-yl)glycerol 3-phosphate <=> 3-(Imidazol-4-yl)-2-oxopropyl phosphate + H2O (R03457, EC 4.2.1.19). Catalysed by imidazoleglycerol-phosphate dehydratase: hisB (QPK24_00760).
7. 3-(Imidazol-4-yl)-2-oxopropyl phosphate <=> L-Histidinol phosphate. L-Histidinol phosphate + 2-Oxoglutarate <=> 3-(Imidazol-4-yl)-2-oxopropyl phosphate + L-Glutamate (R03243, EC 2.6.1.9). Catalysed by histidinol-phosphate aminotransferase: hisC (QPK24_16195), QPK24_21650.
8. L-Histidinol phosphate => L-Histidinol. L-Histidinol phosphate + H2O <=> L-Histidinol + Orthophosphate (R03013, EC 3.1.3.15). Catalysed by histidinol-phosphatase (PHP family): hisJ (QPK24_00785), hisJ (QPK24_12320), QPK24_19745.
9. L-Histidinol => L-Histidinal. L-Histidinol + NAD+ <=> L-Histidinal + NADH + H+ (R03012, EC 1.1.1.23). Catalysed by histidinol dehydrogenase: hisD (QPK24_00755).
10. L-Histidinal => L-Histidine. L-Histidinal + H2O + NAD+ <=> L-Histidine + NADH + H+ (R01163, EC 1.1.1.23). Catalysed by histidinol dehydrogenase: hisD.

## Further reactions
* Imidazole-4-acetaldehyde => Imidazole-4-acetate. Imidazole-4-acetaldehyde + NAD+ + H2O <=> Imidazole-4-acetate + NADH + H+ (R04065, EC 1.2.1.3). Catalysed by aldehyde dehydrogenase (NAD+): QPK24_13740, QPK24_22165.

## Modules complete in this genome
* Histidine biosynthesis, PRPP => histidine (M00026)
